L-cysteine biosynthesis in Arthrobacter alpinus

Class: Amino-acid biosynthesis. Proteins placed by automatic annotation (unreviewed entries).

Sub-pathway: L-cysteine from L-homocysteine and L-serine
Step 1 of 2: cystathionine beta-synthase (EC 4.2.1.22). Genes: AOC05_13200 (A0A0M4RCW3)
  L-homocysteine + L-serine = L,L-cystathionine + H2O [RHEA:10112]
